Organism: Acer truncatum
Source: MapMan bin assignment (PLAZA 5.0)

Genes assigned to this bin (1):
- Atru.chr3.4172

MapMan bin: Protein translocation > nucleus > nucleocytoplasmic transport > Ran-activation accessory protein (RanBP1)
Identifier: 23.5.1.5
Parent bin: Protein translocation > nucleus > nucleocytoplasmic transport
